Protein translocation > endoplasmic reticulum > co-translational insertion system > accessory component Sec62
Phyllostachys edulis, MapMan bin assignment (PLAZA 5.0)

Identifier: 23.3.1.4
Parent bin: Protein translocation > endoplasmic reticulum > co-translational insertion system

Genes assigned to this bin (2):
- PH02Gene28322
- PH02Gene48954
